Organism: Capsicum annuum
Source: CannuumCyc enzyme list, placed on PMN pathways by enzyme name (computationally predicted pathway/genome database)

Reactions in order:
1. L-serine <=> D-serine (EC 5.1.1.10, 5.1.1.18)
   enzyme: serine racemase, encoded by CA01g34120, CA01g34140
2. D-serine => 2-aminoprop-2-enoate + H2O
   enzyme: D-serine ammonia-lyase (pyruvate-forming), encoded by CA01g34120, CA01g34140
3. 2-aminoprop-2-enoate => 2-iminopropanoate (spontaneous)
4. 2-iminopropanoate + H2O => pyruvate + ammonium (EC 3.5.99.10; spontaneous)
   enzyme: 2-iminopropanoate deaminase, encoded by CA00g83050

Genes (3): CA01g34120, CA01g34140, CA00g83050

This is the pathway D-serine metabolism

Identifier: PWY-6196
Synonyms: serine racemization; D serine biosynthesis
Pathway class: D-Amino Acid Degradation; Other Amino Acid Biosynthesis
Sub-pathways: D-serine degradation
Linked pathways: L-serine -> L-serine biosynthesis I
Evidence in the reference record: experimental
References: PMID 19249065

Summary (from the reference record of this pathway):
D-Amino acids are synthesized by amino acid racemases that catalyze the racemization of L- and D-amino acids, and a number of the enzymes such as alanine, aspartate, glutamate, serine, and phenylalanine racemase have been isolated and their genes cloned from microorganisms. Serine racemase is a unique enzyme discovered in eukaryotes, which requires pyridoxal 5-phosphate (PLP) as a coenzyme [PMID 19249065]. In plants, a number of D-amino acids such as D-alanine, D-aspartate, and D-glutamate were detected in pea seedlings barley grain, blossoms of hops and tobacco leaves.
